Receptor: ICOS
Organism: Ovis aries

Ligands in cell-cell communication lists:
- ICOSLG: listed by ConnectomeDB2025; inferred from the human pair; PMID 10617205